Ubiquinone and other terpenoid-quinone biosynthesis in Devosia sp. H5989
Subsystem of KBase model GCF_001185205.1, a genome-scale metabolic model of Devosia sp. H5989. It holds 15 reactions and 12 genes.
The model file names no subsystems; reactions are grouped by the subsystem or pathway that their identifiers have in BiGG, VMH, KEGG or MetaCyc, so a group may be only a fragment of its pathway.

- 2-Oxoglutarate + L-Tyrosine ⇌ L-Glutamate + p-hydroxyphenylpyruvate in the cytosol. L-Tyrosine:2-oxoglutarate aminotransferase (EC 2.6.1.1, 2.6.1.5, 2.6.1.57), encoded by (XM25_RS00455 and XM25_RS21640 and XM25_RS12025 and XM25_RS05735 and XM25_RS18560) or (XM25_RS10690 and XM25_RS16790).
- O2 + p-hydroxyphenylpyruvate ⇌ CO2 + Homogentisate in the cytosol. 4-Hydroxyphenylpyruvate:oxygen oxidoreductase (hydroxylating,decarboxylating) (EC 1.13.11.27), encoded by XM25_RS01055.
- Chorismate → Isochorismate in the cytosol. Chorismate hydroxymutase (EC 5.4.4.2, 5.4.99.6), no gene assigned.
- S-Adenosyl-L-methionine + 2-Octaprenyl-6-methoxy-1,4-benzoquinone → S-Adenosyl-homocysteine + H+ + 2-Octaprenyl-3-methyl-6-methoxy-1,4-benzoquinone in the cytosol. rxn03397_c0 (EC 2.1.1.201), no gene assigned.
- S-Adenosyl-L-methionine + 2-Octaprenyl-3-methyl-5-hydroxy-6-methoxy-1,4-benzoquinone ⇌ S-Adenosyl-homocysteine + H+ + Ubiquinone-8 in the cytosol. 3-demethylubiquinone-9 3-o-methyltransferase (EC 2.1.1.64), encoded by XM25_RS15495.
- S-Adenosyl-L-methionine + 2-Octaprenyl-6-hydroxyphenol ⇌ S-Adenosyl-homocysteine + H+ + 2-Octaprenyl-6-methoxyphenol in the cytosol. S-adenosyl-L-methionine:3-(all-trans-octaprenyl)benzene-1,2-diol 2-O-methyltransferase (EC 2.1.1.222), encoded by XM25_RS15495.
- NADPH + O2 + H+ + 2-Octaprenyl-3-methyl-6-methoxy-1,4-benzoquinone → H2O + NADP + 2-Octaprenyl-3-methyl-5-hydroxy-6-methoxy-1,4-benzoquinone in the cytosol. 2-Octaprenyl-3-methyl-6-methoxy-1,4-benzoquinone ,NADPH2:oxygen oxidoreductase (EC 1.14.13.-), encoded by XM25_RS17500.
- Chorismate → Pyruvate + 4-Hydroxybenzoate in the cytosol. chorismate pyruvate-lyase (4-hydroxybenzoate-forming) (EC 4.1.3.40), no gene assigned.
- 4-Hydroxybenzoate + Solanesyl diphosphate ⇌ PPi + H+ + Nonaprenyl-4-hydroxybenzoate in the cytosol. solanesyl-diphosphate:4-hydroxybenzoate nonaprenyltransferase (EC 2.5.1.39), encoded by XM25_RS01360.
- 4-Hydroxybenzoate + Farnesylfarnesylgeraniol → PPi + H+ + 3-Octaprenyl-4-hydroxybenzoate in the cytosol. all-trans-octaprenyl-diphosphate:4-hydroxybenzoate 3-octaprenyltransferase (EC 2.5.1.-, 2.5.1.39), encoded by XM25_RS01360.
- H+ + 3-Octaprenyl-4-hydroxybenzoate → CO2 + 2-Octaprenylphenol in the cytosol. 3-octaprenyl-4-hydroxybenzoate carboxy-lyase (EC 4.1.1.-), no gene assigned.
- NADPH + O2 + H+ + 2-Octaprenylphenol → H2O + NADP + 2-Octaprenyl-6-hydroxyphenol in the cytosol. rxn03394 (EC 1.14.13.-), encoded by XM25_RS18300.
- SHCHC → H2O + Succinylbenzoate in the cytosol. (1R,6R)-6-hydroxy-2-succinylcyclohexa-2,4-diene-1-carboxylate hydrolyase (2-succinylbenzoate-forming) (EC 4.2.1.113), no gene assigned.
- ATP + CoA + Succinylbenzoate → PPi + AMP + H+ + Succinylbenzoyl-CoA in the cytosol. O-Succinylbenzoate:CoA ligase (AMP-forming) (EC 6.2.1.26), no gene assigned.
- Succinylbenzoyl-CoA → CoA + 1-4-Dihydroxy-2-naphthoate in the cytosol. O-Succinylbenzoyl-CoA 1,4-dihydroxy-2-naphthoate-lyase (EC 4.1.3.36), no gene assigned.